Lysine metabolism in Enterococcus cecorum DSM 20682
Subsystem of AGORA2 Enterococcus cecorum DSM 20682, a genome-scale metabolic model of Enterococcus cecorum DSM 20682, version 2.01. It holds 9 reactions and 10 genes.

1. 4-hydroxy-tetrahydrodipicolinate synthase
   L-Aspartate 4-semialdehyde + Pyruvate <=> 4-hydroxy-tetrahydrodipicolinate + H2O + H+  (cytosol)
   Genes: 1121864.4.1048.peg or 1121864.4.1175.peg

2. 4-hydroxy-tetrahydrodipicolinate reductase
   4-hydroxy-tetrahydrodipicolinate + H+ + NADH <=> H2O + NAD+ + 2,3,4,5-Tetrahydrodipicolinate  (cytosol)
   Genes: 1121864.4.1049.peg

3. L,L-diaminopimelate aminotransferase (irreversible)
   L-glutamate + H2O + H+ + 2,3,4,5-Tetrahydrodipicolinate => LL-2,6-Diaminoheptanedioate + 2-Oxoglutarate  (cytosol)
   Genes: 1121864.4.1050.peg

4. diaminopimelate epimerase, EC 5.1.1.7
   LL-2,6-Diaminoheptanedioate <=> meso-2,6-Diaminoheptanedioate  (cytosol)
   Genes: g.29600.CDS.1203
   MetaNetX MNXR1432

5. diaminopimelate decarboxylase, EC 4.1.1.20
   meso-2,6-Diaminoheptanedioate + H+ => CO2 + L-lysine  (cytosol)
   Genes: g.29600.CDS.1562
   MetaNetX MNXR1430

6. lysine decarboxylase, EC 4.1.1.18
   H+ + L-lysine => 1,5-Diaminopentane + CO2  (cytosol)
   Genes: g.29600.CDS.1619
   MetaNetX MNXR3346

7. Acetyl-L,L-diaminopimelate aminotransferase, EC 2.6.1.-
   2-Oxoglutarate + N6-Acetyl-LL-2,6-diaminoheptanedioate <=> N Acetyl L 2 amino 6 oxopimelate + L-glutamate  (cytosol)
   Genes: 1121864.4.1047.peg
   MetaNetX MNXR36038

8. Lysine biosynthesis AAA pathway 2/AcetylCoA to Lysine
   N2-Acetyl-L-aminoadipyl-delta-phosphate + NADPH => N2-Acetyl-L-aminoadipate semialdehyde + NADP+ + phosphate  (cytosol)
   Genes: g.29600.CDS.1115
   MetaNetX MNXR22677

9. N-acetyl-L,L-diaminopimelate deacetylase irreversible
   H2O + N6-Acetyl-LL-2,6-diaminoheptanedioate => LL-2,6-Diaminoheptanedioate + Acetate  (cytosol)
   Genes: 1121864.4.1045_17.peg